Organism: Phytopseudomonas argentinensis. Proteins placed by automatic annotation (unreviewed entries).

Sub-pathway: dUMP from dCTP (dUTP route)
Step 1 of 2: dCTP deaminase (EC 3.5.4.13). Genes: dcd (SAMN05216602_0845, A0A1I3HEW8)
  dCTP + H2O + H(+) = dUTP + NH4(+) [RHEA:22680]
Step 2 of 2: dUTP diphosphatase (EC 3.6.1.23). Genes: dut (SAMN05216602_3219, A0A1I3M406)
  dUTP + H2O = dUMP + diphosphate + H(+) [RHEA:10248]

Pathway: dUMP biosynthesis (pyrimidine metabolism) in Phytopseudomonas argentinensis.
